Organism: Endobacter medicaginis. Proteins placed by automatic annotation (unreviewed entries).

Sub-pathway: (R)-pantoate from 3-methyl-2-oxobutanoate
Step 1 of 2: 3-methyl-2-oxobutanoate hydroxymethyltransferase (EC 2.1.2.11). Genes: panB (FHR90_000954, A0A839UTN5)
  (6R)-5,10-methylene-5,6,7,8-tetrahydrofolate + 3-methyl-2-oxobutanoate + H2O = 2-dehydropantoate + (6S)-5,6,7,8-tetrahydrofolate [RHEA:11824]

Sub-pathway: (R)-pantothenate from (R)-pantoate and beta-alanine
Step 1 of 1: pantoate--beta-alanine ligase (AMP-forming) (EC 6.3.2.1). Genes: panC (FHR90_000955, A0A839UTL6)
  (R)-pantoate + beta-alanine + ATP = (R)-pantothenate + AMP + diphosphate + H(+) [RHEA:10912]

Pathway: (R)-pantothenate biosynthesis (cofactor biosynthesis) in Endobacter medicaginis.
